Organism: Macaca mulatta

Receptors in cell-cell communication lists:
- GRID2: listed by ConnectomeDB2025; inferred from the human pair; PMID 22117778
- NRXN1: listed by ConnectomeDB2025; inferred from the human pair; PMID 20537373
- NRXN2: listed by ConnectomeDB2025; inferred from the human pair; PMID 36395107
- NRXN3: listed by ConnectomeDB2025; inferred from the human pair; PMID 36205393

Ligand: CBLN1